# Valine, leucine and isoleucine degradation - Prunus avium (sweet cherry)
KEGG pathway pavi00280
Organism: Prunus avium (sweet cherry) (Eukaryotes > Plants > Eudicots > Rose family)
The steps and any description are KEGG's general ones. This genome's genes are matched to them by orthology.
Class: Metabolism > Amino acid metabolism

Leucine degradation, leucine => acetoacetate + acetyl-CoA (module M00036, complete in this genome)
(1) L-Leucine <=> 4-Methyl-2-oxopentanoate. L-Leucine + 2-Oxoglutarate <=> 4-Methyl-2-oxopentanoate + L-Glutamate (R01090, EC 2.6.1.42). Catalysed by branched-chain amino acid aminotransferase: ATBCAT-5 (110750139), 110757229, 110757248, 110757249, 110763327, 110763329.
(2) 4-Methyl-2-oxopentanoate + Enzyme N6-(lipoyl)lysine => [Dihydrolipoyllysine-residue (2-methylpropanoyl)transferase] S-(3-methylbutanoyl)dihydrolipoyllysine. 4-Methyl-2-oxopentanoate + Thiamin diphosphate <=> 3-Methyl-1-hydroxybutyl-ThPP + CO2 (R07601, EC 1.2.4.4). Catalysed by 2-oxoisovalerate dehydrogenase E1 component subunit alpha: 110751189; 2-oxoisovalerate dehydrogenase E1 component subunit beta: 110759005. Then: 3-Methyl-1-hydroxybutyl-ThPP + Enzyme N6-(lipoyl)lysine <=> [Dihydrolipoyllysine-residue (2-methylpropanoyl)transferase] S-(3-methylbutanoyl)dihydrolipoyllysine + Thiamin diphosphate (R07602, EC 1.2.4.4). Catalysed by 2-oxoisovalerate dehydrogenase E1 component subunit alpha: 110751189; 2-oxoisovalerate dehydrogenase E1 component subunit beta: 110759005.
(3) [Dihydrolipoyllysine-residue (2-methylpropanoyl)transferase] S-(3-methylbutanoyl)dihydrolipoyllysine => 3-Methylbutanoyl-CoA + Enzyme N6-(dihydrolipoyl)lysine. 3-Methylbutanoyl-CoA + Enzyme N6-(dihydrolipoyl)lysine <=> CoA + [Dihydrolipoyllysine-residue (2-methylpropanoyl)transferase] S-(3-methylbutanoyl)dihydrolipoyllysine (R04097, EC 2.3.1.168). Catalysed by 2-oxoisovalerate dehydrogenase E2 component (dihydrolipoyl transacylase): BCE2 (110750225).
(4) Enzyme N6-(dihydrolipoyl)lysine => Enzyme N6-(lipoyl)lysine. Enzyme N6-(dihydrolipoyl)lysine + NAD+ <=> Enzyme N6-(lipoyl)lysine + NADH + H+ (R07618, EC 1.8.1.4). Catalysed by dihydrolipoyl dehydrogenase: 110751855, 110759962, 110763925.
(5) From the product of step 3: 3-Methylbutanoyl-CoA => 3-Methylcrotonyl-CoA. 3-Methylbutanoyl-CoA + FAD <=> 3-Methylcrotonyl-CoA + FADH2 (R04095, EC 1.3.8.4, 1.3.8.7). Catalysed by acyl-CoA dehydrogenase: IBR3 (110750204); isovaleryl-CoA dehydrogenase: IVD (110770990).
(6) 3-Methylcrotonyl-CoA => 3-Methylglutaconyl-CoA. ATP + 3-Methylcrotonyl-CoA + HCO3- <=> ADP + Orthophosphate + 3-Methylglutaconyl-CoA (R04138, EC 6.4.1.4). Catalysed by 3-methylcrotonyl-CoA carboxylase alpha subunit: MCCA (110763465); 3-methylcrotonyl-CoA carboxylase beta subunit: MCCB (110771687).
(7) 3-Methylglutaconyl-CoA <=> (S)-3-Hydroxy-3-methylglutaryl-CoA. (S)-3-Hydroxy-3-methylglutaryl-CoA <=> 3-Methylglutaconyl-CoA + H2O (R02085, EC 4.2.1.18). Catalysed by methylglutaconyl-CoA hydratase: 110756427, 110756447.
(8) (S)-3-Hydroxy-3-methylglutaryl-CoA => Acetoacetate. (S)-3-Hydroxy-3-methylglutaryl-CoA <=> Acetyl-CoA + Acetoacetate (R01360, EC 4.1.3.4). Catalysed by hydroxymethylglutaryl-CoA lyase: 110751707, 110756517.

Further reactions
- 3-Methyl-2-oxobutanoic acid + Thiamin diphosphate => 2-Methyl-1-hydroxypropyl-ThPP. 3-Methyl-2-oxobutanoic acid + Thiamin diphosphate <=> 2-Methyl-1-hydroxypropyl-ThPP + CO2 (R07599, EC 1.2.4.4). Catalysed by 2-oxoisovalerate dehydrogenase E1 component subunit alpha: 110751189; 2-oxoisovalerate dehydrogenase E1 component subunit beta: 110759005.
- 2-Methyl-1-hydroxypropyl-ThPP + Enzyme N6-(lipoyl)lysine <=> [Dihydrolipoyllysine-residue (2-methylpropanoyl)transferase] S-(2-methylpropanoyl)dihydrolipoyllysine + Thiamin diphosphate (R07600, EC 1.2.4.4). Catalysed by 2-oxoisovalerate dehydrogenase E1 component subunit alpha: 110751189; 2-oxoisovalerate dehydrogenase E1 component subunit beta: 110759005.
- (S)-3-Methyl-2-oxopentanoic acid + Thiamin diphosphate => 2-Methyl-1-hydroxybutyl-ThPP. (S)-3-Methyl-2-oxopentanoic acid + Thiamin diphosphate <=> 2-Methyl-1-hydroxybutyl-ThPP + CO2 (R07603, EC 1.2.4.4). Catalysed by 2-oxoisovalerate dehydrogenase E1 component subunit alpha: 110751189; 2-oxoisovalerate dehydrogenase E1 component subunit beta: 110759005.
- Enzyme N6-(lipoyl)lysine + 2-Methyl-1-hydroxybutyl-ThPP => [Dihydrolipoyllysine-residue (2-methylpropanoyl)transferase] S-(2-methylbutanoyl)dihydrolipoyllysine + Thiamin diphosphate. 2-Methyl-1-hydroxybutyl-ThPP + Enzyme N6-(lipoyl)lysine <=> [Dihydrolipoyllysine-residue (2-methylpropanoyl)transferase] S-(2-methylbutanoyl)dihydrolipoyllysine + Thiamin diphosphate (R07604, EC 1.2.4.4). Catalysed by 2-oxoisovalerate dehydrogenase E1 component subunit alpha: 110751189; 2-oxoisovalerate dehydrogenase E1 component subunit beta: 110759005.
- [Dihydrolipoyllysine-residue (2-methylpropanoyl)transferase] S-(2-methylbutanoyl)dihydrolipoyllysine => (S)-2-Methylbutanoyl-CoA + Enzyme N6-(dihydrolipoyl)lysine. (S)-2-Methylbutanoyl-CoA + Enzyme N6-(dihydrolipoyl)lysine <=> CoA + [Dihydrolipoyllysine-residue (2-methylpropanoyl)transferase] S-(2-methylbutanoyl)dihydrolipoyllysine (R03174, EC 2.3.1.168). Catalysed by 2-oxoisovalerate dehydrogenase E2 component (dihydrolipoyl transacylase): BCE2.
- (S)-2-Methylbutanoyl-CoA => 2-Methylbut-2-enoyl-CoA. (S)-2-Methylbutanoyl-CoA + Acceptor <=> 2-Methylbut-2-enoyl-CoA + Reduced acceptor (R03172, EC 1.3.8.7). Catalysed by acyl-CoA dehydrogenase: IBR3.
- 2-Methylbut-2-enoyl-CoA => (2S,3S)-3-Hydroxy-2-methylbutanoyl-CoA. (2S,3S)-3-Hydroxy-2-methylbutanoyl-CoA <=> 2-Methylbut-2-enoyl-CoA + H2O (R04204, EC 4.2.1.17). Catalysed by enoyl-CoA hydratase: ECHIA (110752459).
- 2-Methylacetoacetyl-CoA => Propanoyl-CoA + Acetyl-CoA. Propanoyl-CoA + Acetyl-CoA <=> CoA + 2-Methylacetoacetyl-CoA (R00927, EC 2.3.1.16). Catalysed by acetyl-CoA acyltransferase 1: 110758980, 110774582.
- Acetyl-CoA <=> Acetoacetyl-CoA. 2 Acetyl-CoA <=> CoA + Acetoacetyl-CoA (R00238, EC 2.3.1.16, 2.3.1.9). Catalysed by acetyl-CoA C-acetyltransferase: 110749972, AACT1 (110768585); acetyl-CoA acyltransferase 1: 110758980, 110774582.
- Acetyl-CoA + Acetoacetyl-CoA => (S)-3-Hydroxy-3-methylglutaryl-CoA. (S)-3-Hydroxy-3-methylglutaryl-CoA + CoA <=> Acetyl-CoA + H2O + Acetoacetyl-CoA (R01978, EC 2.3.3.10). Catalysed by hydroxymethylglutaryl-CoA synthase: HMGS (110747661).
- [Dihydrolipoyllysine-residue (2-methylpropanoyl)transferase] S-(2-methylpropanoyl)dihydrolipoyllysine => 2-Methylpropanoyl-CoA + Enzyme N6-(dihydrolipoyl)lysine. 2-Methylpropanoyl-CoA + Enzyme N6-(dihydrolipoyl)lysine <=> CoA + [Dihydrolipoyllysine-residue (2-methylpropanoyl)transferase] S-(2-methylpropanoyl)dihydrolipoyllysine (R02662, EC 2.3.1.168). Catalysed by 2-oxoisovalerate dehydrogenase E2 component (dihydrolipoyl transacylase): BCE2.
- 2-Methylpropanoyl-CoA => 2-Methylprop-2-enoyl-CoA. 2-Methylpropanoyl-CoA + Acceptor <=> 2-Methylprop-2-enoyl-CoA + Reduced acceptor (R02661, EC 1.3.8.7). Catalysed by acyl-CoA dehydrogenase: IBR3.
- 2-Methylprop-2-enoyl-CoA => (S)-3-Hydroxyisobutyryl-CoA. 2-Methylprop-2-enoyl-CoA + H2O <=> (S)-3-Hydroxyisobutyryl-CoA (R04224, EC 4.2.1.17). Catalysed by enoyl-CoA hydratase: ECHIA.
- (S)-3-Hydroxyisobutyryl-CoA => (S)-3-Hydroxyisobutyrate. (S)-3-Hydroxyisobutyryl-CoA + H2O <=> CoA + (S)-3-Hydroxyisobutyrate (R05064, EC 3.1.2.4). Catalysed by 3-hydroxyisobutyryl-CoA hydrolase: 110749012, 110751054, 110756067, 110762660, 110765546, 110765547, 110765548, 110765937, 110765942.
- (S)-3-Hydroxyisobutyrate <=> (S)-Methylmalonate semialdehyde. (S)-3-Hydroxyisobutyrate + NAD+ <=> (S)-Methylmalonate semialdehyde + NADH + H+ (R05066, EC 1.1.1.31). Catalysed by 3-hydroxyisobutyrate dehydrogenase: 110744935, 110751049; 3-hydroxyisobutyrate/3-hydroxypropionate dehydrogenase: 110758641.
- (S)-Methylmalonate semialdehyde => Methylmalonate. (S)-Methylmalonate semialdehyde + NAD+ + H2O <=> Methylmalonate + NADH + H+ (R03869, EC 1.2.1.3). Catalysed by aldehyde dehydrogenase (NAD+): 110750545, 110753220, ALDH3F1 (110757662), ALDH2B4 (110766897), ALDH3I1 (110770067), ALDH22A1 (110771130); aldehyde dehydrogenase family 7 member A1: ALDH7B4 (110749149).
- Methylmalonate => (R)-Methylmalonyl-CoA. Methylmalonate + CoA + ATP <=> (R)-Methylmalonyl-CoA + AMP + Diphosphate (R03383, EC 6.2.1.-). Catalysed by malonyl-CoA/methylmalonyl-CoA synthetase: 110769490.
- 3-Methylcrotonyl-CoA <=> 3-Hydroxyisovaleryl-CoA. 3-Hydroxyisovaleryl-CoA <=> 3-Methylcrotonyl-CoA + H2O (R04137, EC 4.2.1.17). Catalysed by enoyl-CoA hydratase: ECHIA.
- L-Valine <=> 3-Methyl-2-oxobutanoic acid. L-Valine + 2-Oxoglutarate <=> 3-Methyl-2-oxobutanoic acid + L-Glutamate (R01214, EC 2.6.1.42). Catalysed by branched-chain amino acid aminotransferase: ATBCAT-5, 110757229, 110757248, 110757249, 110763327, 110763329.
- (R)-3-Amino-2-methylpropanoate <=> 2-Methyl-3-oxopropanoate. (R)-3-Amino-2-methylpropanoate + Pyruvate <=> 2-Methyl-3-oxopropanoate + L-Alanine (R02050, EC 2.6.1.40). Catalysed by alanine-glyoxylate transaminase / (R)-3-amino-2-methylpropionate-pyruvate transaminase: 110765776, 110768398.
- 2-Methyl-3-oxopropanoate => Propanoyl-CoA. 2-Methyl-3-oxopropanoate + CoA + NAD+ <=> Propanoyl-CoA + CO2 + NADH + H+ (R00922, EC 1.2.1.27). Catalysed by malonate-semialdehyde dehydrogenase (acetylating) / methylmalonate-semialdehyde dehydrogenase: 110745468, ALDH6B2 (110759115), 110771600, 110772153.
- L-Isoleucine <=> (S)-3-Methyl-2-oxopentanoic acid. L-Isoleucine + 2-Oxoglutarate <=> (S)-3-Methyl-2-oxopentanoic acid + L-Glutamate (R02199, EC 2.6.1.42). Catalysed by branched-chain amino acid aminotransferase: ATBCAT-5, 110757229, 110757248, 110757249, 110763327, 110763329.

Modules complete in this genome
- Leucine degradation, leucine => acetoacetate + acetyl-CoA (M00036)
